Fragile X syndrome (part 2 of 2)
Organism: Mus musculus. WikiPathways WP4549.
This pathway was inferred from Homo sapiens pathway WP4549.gpml (WP4549_r141727) with a 95.0% conversion rate.
Classified as: fragile X syndrome; brain disease pathway; neuron; disease pathway; autism spectrum disorder

- Gphn: Gephyrin is involved in GABA receptor clustering in the cortex. Gephyrin is a neuronal assembly protein that anchors inhibitory neurotransmitter receptors, such as GABA receptors, to the postsynaptic cytoskeleton.
- Camk4: CAMK4 or CAMKIV
- Akap5: A-kinase anchor protein 5 (AKAP5) anchors protein kinase A (PKA) at the PSD by directly interacting with PSD-95. This interaction is important for NMDAR-dependant AMPAR endocytosis and LTD.
- Gabrg2: GABA rceeptor subunit γ
- Arhgap32: Rho GTPase activating protein 32 (ARHGAP32) is a neuron-associated GAP that may regulate dendritic spine morphology and strength through modulation of Rho GTPase activity.
- Gabra1: GABA receptor subunit α
- Ptpn5: Tyrosine-protein phosphatase non-receptor type 5 (STEP) is involves to regulate AMPAR trafficking and negatively regulates AMPAR surface expression thereby contributing to mGluR-LTD. STEP promotes LTD by stimulating synaptic weakening by dephosphorylation of ERK1/2 and subunits of NDMA and AMPA receptors. STEP has been shown to promote NMDA internalization.
- Dnm1: "Dynamin-1" originally
- Dicer1: DICER, is an endonuclease, which cleaves double stranded RNA (dsRNA) into short single stranded RNA called miRNA and tehreby faciliates the activation of RISC
- Pick1: Protein Interacting with Kinase C 1 (PICK1)
- Grin2b: N-methyl-D-aspartate (NMDA)-type glutamate receptors (NMDAR) are ionotropic receptors activated by glutamate. NMDAR activation allows Ca2+ influx leading to NMDAR-dependant LTP and LTD. NMDA receptors contribute to dendritic structure and thus, can have impact on neuronal firing.
- Gabrb2: GABA receptor subunit β
- Ppp1ca: PP1 had 4 isomforms, however, in this pathway, only one (gene PPP1CA) has been used since literature did not specify which isoform is involved in this specific case.
- Camk2b: CAMKII catalyzes the phosphorylation of AMPAR an
- Fmr1: FMR1 gene product, called fragile mental retardation protein (FMRP) is a major regulator of mGluR-dependant protein synthesis and synaptic plasticity in hippocampus and cerebellum. It functions as a translational regulator of certain target mRNAs, is involved in denrite and axon developent as well as in learning and memory.
- Map1b: Microtubule-associated protein 1B (MAP1B) is involved in mcirotubule assembly and neurogenesis. MAP1b is involved in the regulation of the morphology of dendritic spines in glutamatergic synapses. Furthermore, MAP1b is a negative regulator of AMPAR surface expression thereby contributing to mGluR-LTD.
- Cyfip1: CYFIP1 interacts with FMRP and with translation initiation factor eIF4E
- Arc: Activity-regulated cytoskeleton-associated protein (ARC) is a key regulator of synaptic plasticity. It is required for protein synthesis-dependent LTP and LTD as well as for the formation of long-term memory. ARC regulates synaptic plasticity by promoting endocytosis of AMPA receptors AMPAR and thus, LTD.
- Sos1: SOS, a guanine-associated echange factor (GEF), activates Ras by inducing the exchange of GTDP by GTP. This positively regulates Ras signalling.
- Nf1: NF1 functions as a guanine exchange factors (GEF), stimulating the conversion of GTP-bound RAS into GDP-bound RAS and tehreby negatively regulating the MEK-ERK-Mnk1 pathway.
- Camk2a: calcium/calmodulin dependent protein kinase II alpha (CAMKIIα) is expressed at synapses where its translation is negatively regulated by FMRP. CAMKIIα is a key determinant for AMPAR internalization and thus LTD. The protein kinase mediates AMPAR internalization through phosphorylation of AMPAR subunits. CAMKIIα is involved in synaptic plasticity, neurotransmitter release and LTP.
- Homer1: Long homer variant
- Dlgap3: SAP90/PSD-95-associated protein 3 (SAPAP3) plays a role in the organization of synapses and neuronal cell signaling and is negatively regulated by FMRP. SAPAP3 is a postsynaptic scaffolding protein which is associated with PSD-95 and localized in dendrites. SAPAP3 plays an improtant role in maturation of synapses
- Shank1: Shank, an adapter protein in the PSD of excitatory synapses, is necessary for the structural and functional integrity of dendritic spines and synaptic junction.
- Grin2b: Glutamate receptor ionotropic, NMDA 2B (GluN2B) is a subunit of the NMDAR receptor which is negatively regulated by FMRP.
- Cpt1a: CPT1A encodes the hepatic enzyme carnitine palmitoyltransferase 1A. The enzyme is responsible for fatty acid oxidation within the mitochondria, it connects carnitine to long-chain fatty acids thereby enabling the crossing of the fatty acid into the inner membrane of mitochondria. FMRP negatively regulates CPT1A and thus lipid metabolism.
- Slc16a1: Monocarboxylate transporter 1 (MCT1) is a proton coupled monocarboxylate transporter which function is to catalyse the rapid transport of many monocarboxylates across the plasma membrane.
- Aldh3a2: Fatty aldehyde dehydrogenase (ALDH3A2) catalyzes the oxidation of long-chain aliphatic aldehydes to fatty acids. ALDH3A2 has shown to be essential for the detoxification of aldehydes generated by alcohol metabolism and lipid peroxidation.
- Abcd3: ABCD3, a peroxisomal membrane protein, is involved in the transport of branched chain acyl-CoA into peroxisomes. ABCD3 is a fatty acid (FA) transporter protein.
- Tecr: Very-long-chain enoyl-CoA reductase (TECR) is responsible to catalyze the last of the four reactions of the long-chain fatty acids elongation cycle.
- Gria1: α-amino-3-hydroxy-5-methyl-4-isoxazolepropionic acid receptors (AMPAR) are ionotropic glutamate transmembrane receptors that mediate the majority of fast excitatory transmission in the central nervous system (CNS).
- Gria1: AMPAR subunit GuA1
- Gria2: AMPAR subunit GluA2
- Sh3gl1: Endophoilin 2
- Dnm2: Dynamin is a large GTPase modulating release of endosomes from the membrane by pinching off and fissioning the membrane.
- Eif4ebp2: Phosphorylated 4E-BP cannot bind to eIF4E anymore, this means that its inhibitory effect on translation is repressed
- Mecp2: Methyl-CpG-binding protein 2 (MECP2) is a nuclear protein that is capable of binding to methylated DNA. It is essential for nerve cell functionality.
- Epha4: Ephrin type-A receptor 4 (EPHA4) is a receptor tyrosine kinase binding tp ephrin ligands. EPHA4 is has a function in the development of the nervous system.
- Grin2a: NMDA receptor subunit 2 A
- CDKN2A: Cyclin-dependent kinase inhibitor 2A (CDKC2A)
- App: Amyloid-beta precursor protein (APP), large membrane-spanning glycoprotein, is implicated in neurogenesis and synapse formation. It is mainly expressed in synapses. APP is suspected to contribute to altered mGluR-LTD.
- Grin2b: N-methyl-D-aspartate (NMDA)-type glutamate receptors (NMDAR) are ionotropic receptors activated by glutamate. NMDAR activation allows Ca2+ influx leading to NMDAR-dependant LTP and LTD
- Cltc: Clathrin mediates the endocytosis of NMDAR by binding to AP-2
- Pten: PTEN is enhanced by FMRP and negatively regulates GABA A receptor subunits, this way PTEN has a protective role in reducing GABA A deficiency-indiced incidence of seizures
- Pten RNA: PTEN is enhanced by FMRP and negatively regulates GABA A receptor subunits, this way PTEN has a protective role in reducing GABA A deficiency-indiced incidence of seizures
- DUSP3: Also referred to as VHR, a ERK specific phosphatase
- Eef1a1: Eukarytic translation elongation factor (EF1α)
- Hcn1: Potassium/sodium hyperpolarization-activated cyclic nucleotide-gated channel 1 (HCN1)
- Prkca: Protein Kinase C
- Prkca: mGluR activation leads to activation of the PLC pathway which induces release of Ca2+ and PKC. PKC will phohsphorylate and activate RAF1 and tehereby activate RAF1 and thus the ERK pathway
- Rap1gap: RAP1 is phsohprylated and activated by PKA and in turn stimulates the activation of B-Raf, thus leading to the activation of the ERK pathway
- Eps8l1: Epidermal growth factor receptor pathway substrate 8-related protein 1 (EPS8L1) is an FMRP target and important for teh remodelling of actin in response to EGF stimulation. EPS8L1 gene product EPS8 is needed for normal spine morphology, synaptic plasticity, and memory formation. EPS8 has been shown to be downregulated in autism, since it's a binding partner of FMRP, it is likely that it is also downregulated in FXS.
Literature for components:
- Fyn: PMID 9839441
- Homer1: PMID 22267161
- [PI3K-Akt-mTOR pathway]: PMID 22483044
- Dlg4: PMID 23641197, 18215622
- [MEK-ERK-Mnk1 pathway]: PMID 22483044
- γ-aminobutyric acid: PMID 11837891
- Akap5: PMID 23576886
- Ptpn5: PMID 20188650, 22405502
- Dicer1: PMID 28473628
- Grin2b: PMID 22510460, 30705620
- Fmr1: PMID 20188650
- Map1b: PMID 20188650
- Cyfip1: PMID 28183735
- Arc: PMID 27257628
- Sos1: PMID 17084704
- Nf1: PMID 25781681
- Camk2a: PMID 16908410, 25729352
- Dlgap3: PMID 20457613
- Grin2b: PMID 24533017
- Cpt1a: PMID 30686771
- Slc16a1: PMID 30686771
- Aldh3a2: PMID 30686771
- Abcd3: PMID 27766264
- Gria1: PMID 23576886
- Dnm2: PMID 17088211
- Eif4ebp2: PMID 9472019
- App: PMID 27573877, 17298186
- Grin2b: PMID 22510460
- Cltc: PMID 17644144
- Pten: PMID 24044036
- Pten RNA: PMID 24044036
- DUSP3: PMID 18332424
- Rap1gap: PMID 30447757, 17496911
References:
- Denise Cook et al. (2010) Fragile X Mental Retardation Protein: Regulator of Specific mRNAs or Master Regulator of Global Translation? Google Scholar. PMID 20505079
- Avruch J et al. (2001) Ras activation of the Raf kinase: tyrosine kinase recruitment of the MAP kinase cascade. Recent Prog Horm Res. PMID 11237210
- Yun SH et al. (2011) Fragile X mice: reduced long-term potentiation and N-Methyl-D-Aspartate receptor-mediated neurotransmission in dentate gyrus. J Neurosci Res. PMID 21162125
- Xing Liu et al. (2014) NMDA Receptor-Dependent LTD Is Required for Consolidation But Not Acquisition of Fear Memory The Journal of Neurosicence. PMID 24966374
- Song MS et al. (2017) Molecular mechanisms of Dicer: endonuclease and enzymatic activity. Biochem J. PMID 28473628
- Çaku A et al. (2017) New insights of altered lipid profile in Fragile X Syndrome. PLoS One. PMID 28334053
- Resh MD (1998) Fyn, a Src family tyrosine kinase. Int J Biochem Cell Biol. PMID 9839441
- Hanley JG (2018) The Regulation of AMPA Receptor Endocytosis by Dynamic Protein-Protein Interactions. Front Cell Neurosci. PMID 30364226
- Westmark CJ (2013) FMRP: a triple threat to PSD-95. Front Cell Neurosci. PMID 23641197
- Paradee W et al. (1999) Fragile X mouse: strain effects of knockout phenotype and evidence suggesting deficient amygdala function. Neuroscience. PMID 10613508
- Huber KM et al. (2015) Dysregulation of Mammalian Target of Rapamycin Signaling in Mouse Models of Autism. J Neurosci. PMID 26468183
- Hu X et al. (2009) Src kinase up-regulates the ERK cascade through inactivation of protein phosphatase 2A following cerebral ischemia. BMC Neurosci. PMID 19602257
- Robert Malenka (2010) Intercellular Communication in the Nervous System Google Books. ISBN 9780123750723
- Karsten Schmidt (2004) Analysis of the Structure and Function of Protein Phosphatase 2A http://edoc.unibas.ch/diss/DissB_6695; Institutional Repository of the University of Basel. DOI 10.5451/unibas-003209151
- Leboucher A et al. (2019) The translational regulator FMRP controls lipid and glucose metabolism in mice and humans. Mol Metab. PMID 30686771
- Gingras AC et al. (1998) 4E-BP1, a repressor of mRNA translation, is phosphorylated and inactivated by the Akt(PKB) signaling pathway. Genes Dev. PMID 9472019
- Wang H et al. (2009) Ca2+/calmodulin-dependent protein kinase IV links group I metabotropic glutamate receptors to fragile X mental retardation protein in cingulate cortex. J Biol Chem. PMID 19436069
- Marko Kaksonen et al. (2018) Mechanisms of clathrin-mediated endocytosis Nature. PMID 29410531
- Yang T et al. (2016) Synaptic Plasticity, a Prominent Contributor to the Anxiety in Fragile X Syndrome. Neural Plast. PMID 27239350
- Guo W et al. (2015) Elevated CaMKIIα and Hyperphosphorylation of Homer Mediate Circuit Dysfunction in a Fragile X Syndrome Mouse Model. Cell Rep. PMID 26670047
- Hennig A et al. (2015) Ras activation revisited: role of GEF and GAP systems. Biol Chem. PMID 25781681
- Chen BS et al. (2007) Regulation of NMDA receptors by phosphorylation. Neuropharmacology. PMID 17644144
- Porter K et al. (2005) Differential expression of two NMDA receptor interacting proteins, PSD-95 and SynGAP during mouse development. Eur J Neurosci. PMID 15673435
- Uzunova G et al. (2014) The role of ionotropic glutamate receptors in childhood neurodevelopmental disorders: autism spectrum disorders and fragile x syndrome. Curr Neuropharmacol. PMID 24533017
- Borrie SC et al. (2017) Cognitive Dysfunctions in Intellectual Disabilities: The Contributions of the Ras-MAPK and PI3K-AKT-mTOR Pathways. Annu Rev Genomics Hum Genet. PMID 28859574
- DaSilva LL et al. (2016) Activity-Regulated Cytoskeleton-Associated Protein Controls AMPAR Endocytosis through a Direct Interaction with Clathrin-Adaptor Protein 2. eNeuro. PMID 27257628
- Joseph Vithayathil et al. (2018) ERK/MAPK signaling and autism spectrum disorders ScienceDirect. PMID 30447757
- Goebel-Goody SM et al. (2012) Genetic manipulation of STEP reverses behavioral abnormalities in a fragile X syndrome mouse model. Genes Brain Behav. PMID 22405502
- Michael R. Santoro et al. (2012) Molecular Mechanisms of Fragile X Syndrome: A Twenty-Year Perspective Google Scholar. PMID 22017584
- Z G Goldsmith et al. (2007) G Protein regulation of MAPK networks Nature. PMID 17496911
- Zhang L et al. (2010) Enhanced endocannabinoid signaling elevates neuronal excitability in fragile X syndrome. J Neurosci. PMID 20410124
- Watanabe M et al. (2002) GABA and GABA receptors in the central nervous system and other organs. Int Rev Cytol. PMID 11837891
- Lu W et al. (2005) PICK1 interacts with ABP/GRIP to regulate AMPA receptor trafficking. Neuron. PMID 16055064
- Gao F et al. (2018) Impaired GABA Neural Circuits Are Critical for Fragile X Syndrome. Neural Plast. PMID 30402088
- Hayashi MK et al. (2009) The postsynaptic density proteins Homer and Shank form a polymericnetwork structure. Cell. PMID 19345194
- Kim SW et al. (2014) Activity-dependent alterations in the sensitivity to BDNF-TrkB signaling may promote excessive dendritic arborization and spinogenesis in fragile X syndrome in order to compensate for compromised postsynaptic activity. Med Hypotheses. PMID 25113167
- Sethna F et al. (2014) From FMRP function to potential therapies for fragile X syndrome. Neurochem Res. PMID 24346713
- Lüscher C et al. (2010) Group 1 mGluR-dependent synaptic long-term depression: mechanisms and implications for circuitry and disease. Neuron. PMID 20188650
- Chowdhury S et al. (2006) Arc/Arg3.1 interacts with the endocytic machinery to regulate AMPA receptor trafficking. Neuron. PMID 17088211
- Ishizuka A et al. (2002) A Drosophila fragile X protein interacts with components of RNAi and ribosomal proteins. Genes Dev. PMID 12368261
- Bagni C et al. (2012) Fragile X syndrome: causes, diagnosis, mechanisms, and therapeutics. J Clin Invest. PMID 23202739
- Plotnikov A et al. (2011) The MAPK cascades: signaling components, nuclear roles and mechanisms of nuclear translocation. Biochim Biophys Acta. PMID 21167873
- Westmark CJ et al. (2016) Novel roles of amyloid-beta precursor protein metabolites in fragile X syndrome and autism. Mol Psychiatry. PMID 27573877
- Hayashi MK et al. (2009) The postsynaptic density proteins Homer and Shank form a polymeric network structure. Cell. PMID 19345194
- Hansen Wang (2015) Fragile X mental retardation protein: from autism to neurodegenerative disease Frontiersin. PMID 25729352
- LF Reichard (2006) Neurotrophin-regulated signalling pathways Philos Trans R Soc Lond B Biol Sci. PMID 16939974
- Weerasak Chonchaiya et al. (2010) Fragile X: A Family of Disorders doi:10.1016/j.yapd.2009.08.008. PMID 19968948
- Lai MM et al. (1999) The calcineurin-dynamin 1 complex as a calcium sensor for synaptic vesicle endocytosis. J Biol Chem. PMID 10473536
- Liu B et al. (2013) Regulation of GABAA receptors by fragile X mental retardation protein. Int J Physiol Pathophysiol Pharmacol. PMID 24044036
- Kawaguchi K et al. (2016) ABC Transporter Subfamily D: Distinct Differences in Behavior between ABCD1-3 and ABCD4 in Subcellular Localization, Function, and Human Disease. Biomed Res Int. PMID 27766264
- Lüscher C et al. (2012) NMDA receptor-dependent long-term potentiation and long-term depression (LTP/LTD). Cold Spring Harb Perspect Biol. PMID 22510460
- Sabiha Abekhoukh et al. (2017) New insights into the regulatory function of CYFIP1 in the context of WAVE- and FMRP-containing complexes Google Scholar. PMID 28183735
- Yau SY et al. (2018) Fragile-X Syndrome Is Associated With NMDA Receptor Hypofunction and Reduced Dendritic Complexity in Mature Dentate Granule Cells. Front Mol Neurosci. PMID 30705620
- Ronesi JA et al. (2008) Homer interactions are necessary for metabotropic glutamate receptor-induced long-term depression and translational activation. J Neurosci. PMID 18184796
- Yoshii A et al. (2010) Postsynaptic BDNF-TrkB signaling in synapse maturation, plasticity, and disease. Dev Neurobiol. PMID 20186705
- Luo J et al. (2003) Targeting the PI3K-Akt pathway in human cancer: rationale and promise. Cancer Cell. PMID 14585353
- Bear MF et al. (2004) The mGluR theory of fragile X mental retardation. Trends Neurosci. PMID 15219735
- Henley JM et al. (2013) AMPA receptor trafficking and the mechanisms underlying synaptic plasticity and cognitive aging. Dialogues Clin Neurosci. PMID 23576886
- Katarzyna Switona et al. (2017) Molecular Neurobiology of mTOR Google Scholar. PMID 27889578
- Xu W et al. (2008) Molecular dissociation of the role of PSD-95 in regulating synaptic strength and LTD. Neuron. PMID 18215622
- Wang H et al. (2010) Roles of fragile X mental retardation protein in dopaminergic stimulation-induced synapse-associated protein synthesis and subsequent alpha-amino-3-hydroxyl-5-methyl-4-isoxazole-4-propionate (AMPA) receptor internalization. J Biol Chem. PMID 20457613
- Narayanan U et al. (2008) S6K1 phosphorylates and regulates fragile X mental retardation protein (FMRP) with the neuronal protein synthesis-dependent mammalian target of rapamycin (mTOR) signaling cascade. J Biol Chem. PMID 18474609
- Kang SJ et al. (2016) Metabotropic glutamate receptor dependent long-term depression in the cortex. Korean J Physiol Pharmacol. PMID 27847432
- Kelley DJ et al. (2007) The cyclic AMP cascade is altered in the fragile X nervous system. PLoS One. PMID 17895972
- Delghandi MP et al. (2005) The cAMP signalling pathway activates CREB through PKA, p38 and MSK1 in NIH 3T3 cells. Cell Signal. PMID 16125054
- Li Y et al. (2014) FMRP regulates miR196a-mediated repression of HOXB8 via interaction with the AGO2 MID domain. Mol Biosyst. PMID 24727796
- Jacinto E et al. (2003) Tor signalling in bugs, brain and brawn. Nat Rev Mol Cell Biol. PMID 12563289
- Bhakar AL et al. (2012) The pathophysiology of fragile X (and what it teaches us about synapses). Annu Rev Neurosci. PMID 22483044
- Robert B. Denman (2011) Modeling Fragile X Syndrome Springer Books. ISBN 9783642216497
- Boykevisch S et al. (2006) Regulation of ras signaling dynamics by Sos-mediated positive feedback. Curr Biol. PMID 17084704
- Ye K et al. (2004) PIKE GTPase: a novel mediator of phosphoinositide signaling. J Cell Sci. PMID 14676271
- Ronesi JA et al. (2012) Disrupted Homer scaffolds mediate abnormal mGluR5 function in a mouse model of fragile X syndrome. Nat Neurosci. PMID 22267161
- Ceman S et al. (2003) Phosphorylation influences the translation state of FMRP-associated polyribosomes. Hum Mol Genet. PMID 14570712
- Kim SH et al. (2008) Aberrant early-phase ERK inactivation impedes neuronal function in fragile X syndrome. Proc Natl Acad Sci U S A. PMID 18332424
- Kong, Sek Won et al. (2014) Divergent dysregulation of gene expression in murine models of fragile X syndrome and tuberous sclerosis https://doi.org/10.1186/2040-2392-5-16. DOI 10.1186/2040-2392-5-16
- Hou L et al. (2006) Dynamic translational and proteasomal regulation of fragile X mental retardation protein controls mGluR-dependent long-term depression. Neuron. PMID 16908410
- Westmark CJ et al. (2007) FMRP mediates mGluR5-dependent translation of amyloid precursor protein. PLoS Biol. PMID 17298186